Organism: Oreochromis aureus. Proteins placed by automatic annotation (unreviewed entries).

Sub-pathway: FMN from riboflavin (ATP route)
Step 1 of 1: riboflavin kinase (EC 2.7.1.26). Genes: RFK (A0A668VX02)
  riboflavin + ATP = FMN + ADP + H(+) [RHEA:14357]

Pathway: FMN biosynthesis (cofactor biosynthesis) in Oreochromis aureus.
